A KEGG organism pathway
Organism: Phyllostomus hastatus (greater spear-nosed bat) (Eukaryotes > Animals > Mammals > Chiroptera)
The steps and any description are KEGG's general ones. This genome's genes are matched to them by orthology.

[Interactions and regulation (reference wiring, genes placed by orthology)]
* HSPB1 indirectly inhibits NFKB1/RELA.
* GNA11 group (GNA11, GNA14, GNA15, 123819693 [GNAQ]) indirectly activates PLCB2 group (PLCB2, PLCB1, PLCB4, PLCB3).
* PLCB2 group activates PRKCA/PRKCB/PRKCG via Diacylglycerol.
* GNAS/GNAL/123815116 [GNAS] indirectly activates ADCY1.
* IL1B activates IL1R1/IL1R2.
* IL1R1/IL1R2 indirectly activates NFKB1/RELA.
* The complex of CD14 + TLR2/TLR4 indirectly activates NFKB1/RELA.
* ITGB2/ITGAM activates PIK3R1 group (PIK3R1, PIK3R2, PIK3CA, PIK3CB, PIK3CD, 123832298 [PIK3R1_2_3]).
* PIK3R1 group indirectly activates Hydrogen peroxide.
* PRDX1/123821837 [PRDX1] inhibits Hydrogen peroxide.
* SERPINB9 group (SERPINB9, SERPINB10, 123820809 [SERPINB], 123826211 [SERPINB], 123826215 [SERPINB]) inhibits 123820422 [CTSG].

[Genes]
* PIK3CA (123826750): phosphatidylinositol 4,5-bisphosphate 3-kinase catalytic subunit alpha isoform [K00922; EC 2.7.1.153]
* PIK3CB (123830565): phosphatidylinositol 4,5-bisphosphate 3-kinase catalytic subunit beta isoform isoform X1 [K00922; EC 2.7.1.153]
* PIK3CD (123831922): phosphatidylinositol 4,5-bisphosphate 3-kinase catalytic subunit delta isoform isoform X1 [K00922; EC 2.7.1.153]
* 123820422: LOW QUALITY PROTEIN: cathepsin G-like [K01319; EC 3.4.21.20]
* ARG2 (123808208): arginase-2, mitochondrial [K01476; EC 3.5.3.1]
* ARG1 (123822039): arginase-1 isoform X1 [K01476; EC 3.5.3.1]
* CASP3 (123807416): caspase-3 [K02187; EC 3.4.22.56]
* NFKB1 (123806785): nuclear factor NF-kappa-B p105 subunit isoform X1 [K02580]
* PIK3R1 (123824527): phosphatidylinositol 3-kinase regulatory subunit alpha isoform X1 [K02649]
* PIK3R2 (123828291): phosphatidylinositol 3-kinase regulatory subunit beta [K02649]
* 123832298: phosphatidylinositol 3-kinase regulatory subunit gamma isoform X1 [K02649]
* PRKCA (123817558): protein kinase C alpha type [K02677; EC 2.7.11.13]
* TNF (123810433): tumor necrosis factor isoform X1 [K03156]
* C8A (123831661): complement component C8 alpha chain isoform X1 [K03997]
* C8B (123830706): complement component C8 beta chain [K03998]
* C8G (123823486): complement component C8 gamma chain [K03999]
* C9 (123824966): complement component C9 [K04000]
* PRKACB (123816440): cAMP-dependent protein kinase catalytic subunit beta isoform X1 [K04345; EC 2.7.11.11]
* PRKACA (123828245): cAMP-dependent protein kinase catalytic subunit alpha [K04345; EC 2.7.11.11]
* IL1R1 (123811594): interleukin-1 receptor type 1 isoform X1 [K04386]
* IL1R2 (123811723): interleukin-1 receptor type 2 isoform X1 [K04387]
* CD14 (123813215): monocyte differentiation antigen CD14 [K04391]
* HSPB1 (123806417): heat shock protein beta-1 [K04455]
* IL1B (123811854): interleukin-1 beta [K04519]
* 123815116: guanine nucleotide-binding protein G(s) subunit alpha [K04632]
* GNAS (123815292): guanine nucleotide-binding protein G(s) subunit alpha isoforms XLas isoform X1 [K04632]
* GNAL (123826403): guanine nucleotide-binding protein G(olf) subunit alpha isoform X1 [K04633]
* 123819693: guanine nucleotide-binding protein G(q) subunit alpha [K04634]
* GNA11 (123813822): guanine nucleotide-binding protein subunit alpha-11 [K04635]
* GNA14 (123820238): guanine nucleotide-binding protein subunit alpha-14 isoform X1 [K04636]
* GNA15 (123813831): guanine nucleotide-binding protein subunit alpha-15 isoform X1 [K04637]
* IFNG (123812973): interferon gamma [K04687]
* RELA (123829518): transcription factor p65 [K04735]
* IL6 (123811876): interleukin-6 isoform X1 [K05405]
* IL12A (123827188): interleukin-12 subunit alpha [K05406]
* IL12B (123811597): interleukin-12 subunit beta [K05425]
* CSF2 (123811909): granulocyte-macrophage colony-stimulating factor [K05427]
* IL10 (123820638): interleukin-10 [K05443]
* 123831057: growth-regulated protein homolog [K05505]
* 123831238: growth-regulated protein homolog [K05505]
* LAMC1 (123818340): laminin subunit gamma-1 [K05635]
* LAMB1 (123811425): laminin subunit beta-1 [K05636]
* LAMA2 (123821337): laminin subunit alpha-2 isoform X1 [K05637]
* LAMA1 (123826329): laminin subunit alpha-1 [K05637]
* ACTN1 (123808033): alpha-actinin-1 isoform X1 [K05699]
* ACTN4 (123823676): alpha-actinin-4 isoform X1 [K05699]
* VCL (123820996): vinculin isoform X1 [K05700]
* FN1 (123829917): fibronectin isoform X1 [K05717]
* PTK2 (123833261): focal adhesion kinase 1 isoform X1 [K05725; EC 2.7.10.2]
* PLCB2 (123808665): 1-phosphatidylinositol 4,5-bisphosphate phosphodiesterase beta-2 isoform X1 [K05858; EC 3.1.4.11]
* PLCB1 (123814755): 1-phosphatidylinositol 4,5-bisphosphate phosphodiesterase beta-1 isoform X1 [K05858; EC 3.1.4.11]
* PLCB4 (123814917): 1-phosphatidylinositol 4,5-bisphosphate phosphodiesterase beta-4 isoform X1 [K05858; EC 3.1.4.11]
* PLCB3 (123829335): 1-phosphatidylinositol 4,5-bisphosphate phosphodiesterase beta-3 [K05858; EC 3.1.4.11]
* COL1A2 (123811431): collagen alpha-2(I) chain [K06236]
* COL1A1 (123817007): collagen alpha-1(I) chain isoform X1 [K06236]
* COL4A5 (123805086): collagen alpha-5(IV) chain [K06237]
* COL4A2 (123807417): collagen alpha-2(IV) chain [K06237]
* COL4A1 (123807418): collagen alpha-1(IV) chain [K06237]
* 123828626: collagen type IV alpha [K06237]
* 123828663: collagen type IV alpha [K06237]
* LAMA5 (123814754): laminin subunit alpha-5 [K06240]
* LAMA3 (123826058): laminin subunit alpha-3 isoform X1 [K06240]
* LAMA4 (123821757): laminin subunit alpha-4 isoform X1 [K06241]
* 123830578: laminin, beta 2 [K06243]
* 123830721: laminin, beta 2 [K06243]
* LAMB3 (123818499): laminin subunit beta-3 [K06244]
* LAMB4 (123811550): laminin subunit beta-4 [K06245]
* LAMC2 (123818501): laminin subunit gamma-2 [K06246]
* LAMC3 (123823475): laminin subunit gamma-3 [K06247]
* 123819178: T-cell surface glycoprotein CD1 [K06448]
* CD1E (123820643): T-cell surface glycoprotein CD1e, membrane-associated [K06448]
* 123820644: T-cell surface glycoprotein CD1 [K06448]
* 123824464: T-cell surface glycoprotein CD1 [K06448]
* 123824468: T-cell surface glycoprotein CD1 [K06448]
* 123824471: T-cell surface glycoprotein CD1 [K06448]
* 123825242: T-cell surface glycoprotein CD1 [K06448]
* 123825248: T-cell surface glycoprotein CD1 [K06448]
* 123829354: T-cell surface glycoprotein CD1 [K06448]
* ITGAM (123825513): integrin alpha-M isoform X1 [K06461]
* ITGB2 (123828067): integrin beta-2 [K06464]
* 123815479: ras-related protein Rab-5A-like [K07887]
* RAB5A (123830616): ras-related protein Rab-5A [K07887]
* RAB5B (123812867): ras-related protein Rab-5B [K07888]
* RAB5C (123816777): ras-related protein Rab-5C [K07889]
* RAB7A (123826098): ras-related protein Rab-7a [K07897; EC 3.6.5.2]
* RAB7B (123820592): ras-related protein Rab-7b isoform X1 [K07898]
* ADCY1 (123811468): adenylate cyclase type 1 isoform X1 [K08041; EC 4.6.1.1]
* CXCL8 (123831231): interleukin-8 [K10030]
* 123831253: C-X-C motif chemokine 15-like [K10030]
* TLR2 (123813727): toll-like receptor 2 [K10159]
* TLR4 (123820226): toll-like receptor 4 [K10160]
* MUC2 (123807338): mucin-2 [K10955]
* NOS2 (123817124): nitric oxide synthase, inducible [K13241; EC 1.14.13.39]
* 123821837: peroxiredoxin-1-like [K13279; EC 1.11.1.24]
* PRDX1 (123831851): peroxiredoxin-1 [K13279; EC 1.11.1.24]
* TGFB1 (123823713): transforming growth factor beta-1 proprotein [K13375]
* TGFB2 (123804941): transforming growth factor beta-2 proprotein isoform X1 [K13376]
* TGFB3 (123808879): transforming growth factor beta-3 proprotein [K13377]
* SERPINB9 (123820775): serpin B [K13963]
* 123820809: serpin B [K13963]
* SERPINB10 (123826175): serpin B [K13963]
* 123826211: serpin B [K13963]
* 123826215: serpin B [K13963]
* PRKCB (123825494): protein kinase C beta type isoform X1 [K19662; EC 2.7.11.13]
* PRKCG (123824140): protein kinase C gamma type [K19663; EC 2.7.11.13]
* COL3A1 (123823454): collagen alpha-1(III) chain [K19720]

Name of this pathway: Amoebiasis - Phyllostomus hastatus (greater spear-nosed bat)
KEGG pathway phas05146
Class: Human Diseases > Infectious disease: parasitic
